L-serine biosynthesis in Flagellimonas lutaonensis

Class: Amino-acid biosynthesis. Proteins placed by automatic annotation (unreviewed entries).

Sub-pathway: L-serine from 3-phospho-D-glycerate
Step 1 of 3: phosphoglycerate dehydrogenase (EC 1.1.1.95); 2-oxoglutarate reductase (EC 1.1.1.399). Genes: VC82_37 (A0A0D5YP63)
  (2R)-3-phosphoglycerate + NAD(+) = 3-phosphooxypyruvate + NADH + H(+) [RHEA:12641]
  (R)-2-hydroxyglutarate + NAD(+) = 2-oxoglutarate + NADH + H(+) [RHEA:49612]
Step 2 of 3: phosphoserine transaminase (EC 2.6.1.52). Genes: serC (VC82_2716, A0A0D5YVL6)
  O-phospho-L-serine + 2-oxoglutarate = 3-phosphooxypyruvate + L-glutamate [RHEA:14329]
  4-(phosphooxy)-L-threonine + 2-oxoglutarate = (R)-3-hydroxy-2-oxo-4-phosphooxybutanoate + L-glutamate [RHEA:16573]
